Valine, leucine and isoleucine biosynthesis - Cutibacterium granulosum
KEGG pathway cgrn00290
Organism: Cutibacterium granulosum (Prokaryotes > Bacteria > Actinomycetota > Cutibacterium)
Derived from the reference map by orthology, which does not show that the pathway is active here.
Class: Metabolism > Amino acid metabolism

## Valine/isoleucine biosynthesis, pyruvate => valine / 2-oxobutanoate => isoleucine (module M00019, partly present)
1. Pyruvate => (S)-2-Acetolactate. Reaction R00226. No gene is listed for this step.
2. (S)-2-Acetolactate <=> 3-Hydroxy-3-methyl-2-oxobutanoic acid (R05071, EC 1.1.1.86). Catalysed by ketol-acid reductoisomerase: ilvC (4412665_01495).
3. 3-Hydroxy-3-methyl-2-oxobutanoic acid <=> (R)-2,3-Dihydroxy-3-methylbutanoate. (R)-2,3-Dihydroxy-3-methylbutanoate + NADP+ <=> 3-Hydroxy-3-methyl-2-oxobutanoic acid + NADPH + H+ (R04440, EC 1.1.1.86). Catalysed by ketol-acid reductoisomerase: ilvC.
  Alternative to steps 2-3: (S)-2-Acetolactate => (R)-2,3-Dihydroxy-3-methylbutanoate. (R)-2,3-Dihydroxy-3-methylbutanoate + NADP+ <=> (S)-2-Acetolactate + NADPH + H+ (R04439, EC 1.1.1.86). Catalysed by ketol-acid reductoisomerase: ilvC.
4. (R)-2,3-Dihydroxy-3-methylbutanoate => 3-Methyl-2-oxobutanoic acid. Reaction R04441. No gene is listed for this step.
5. 3-Methyl-2-oxobutanoic acid => L-Valine. L-Valine + 2-Oxoglutarate <=> 3-Methyl-2-oxobutanoic acid + L-Glutamate (R01214, EC 2.6.1.42). Catalysed by branched-chain amino acid aminotransferase: ilvE_2 (4412665_01494).
6. New starting compound: 2-Oxobutanoate => (S)-2-Aceto-2-hydroxybutanoate. Reaction R08648. No gene is listed for this step.
7. (S)-2-Aceto-2-hydroxybutanoate <=> (R)-3-Hydroxy-3-methyl-2-oxopentanoate (R05069, EC 1.1.1.86). Catalysed by ketol-acid reductoisomerase: ilvC.
8. (R)-3-Hydroxy-3-methyl-2-oxopentanoate <=> (R)-2,3-Dihydroxy-3-methylpentanoate. (R)-2,3-Dihydroxy-3-methylpentanoate + NADP+ <=> (R)-3-Hydroxy-3-methyl-2-oxopentanoate + NADPH + H+ (R05068, EC 1.1.1.86). Catalysed by ketol-acid reductoisomerase: ilvC.
9. (R)-2,3-Dihydroxy-3-methylpentanoate => (S)-3-Methyl-2-oxopentanoic acid. Reaction R05070. No gene is listed for this step.
10. (S)-3-Methyl-2-oxopentanoic acid => L-Isoleucine. L-Isoleucine + 2-Oxoglutarate <=> (S)-3-Methyl-2-oxopentanoic acid + L-Glutamate (R02199, EC 2.6.1.42). Catalysed by branched-chain amino acid aminotransferase: ilvE_2.

## Further reactions
  L-Leucine <=> 4-Methyl-2-oxopentanoate. L-Leucine + 2-Oxoglutarate <=> 4-Methyl-2-oxopentanoate + L-Glutamate (R01090, EC 2.6.1.42). Catalysed by branched-chain amino acid aminotransferase: ilvE_2.
